Pathway: Vitamin B6 metabolism - Xenorhabdus griffiniae
KEGG pathway xgr00750
Organism: Xenorhabdus griffiniae (Prokaryotes > Bacteria > Enterobacteria > Xenorhabdus)
Derived from the reference map by orthology, which does not show that the pathway is active here.
Only part of this genome's gene assignments is listed here.
Class: Metabolism > Metabolism of cofactors and vitamins

[Pyridoxal phosphate biosynthesis, erythrose-4P => pyridoxal-P (module M00124, complete in this genome)]
1) D-Erythrose 4-phosphate <=> 4-Phospho-D-erythronate. D-Erythrose 4-phosphate + NAD+ + H2O <=> 4-Phospho-D-erythronate + NADH + H+ (R01825, EC 1.2.1.72). Catalysed by D-erythrose 4-phosphate dehydrogenase: epd (QL128_15770).
2) 4-Phospho-D-erythronate <=> 2-Oxo-3-hydroxy-4-phosphobutanoate. 4-Phospho-D-erythronate + NAD+ <=> 2-Oxo-3-hydroxy-4-phosphobutanoate + NADH + H+ (R04210, EC 1.1.1.290). Catalysed by erythronate-4-phosphate dehydrogenase: pdxB (QL128_06925).
3) 2-Oxo-3-hydroxy-4-phosphobutanoate <=> O-Phospho-4-hydroxy-L-threonine. O-Phospho-4-hydroxy-L-threonine + 2-Oxoglutarate <=> 2-Oxo-3-hydroxy-4-phosphobutanoate + L-Glutamate (R05085, EC 2.6.1.52). Catalysed by phosphoserine aminotransferase: serC (QL128_12660).
4) O-Phospho-4-hydroxy-L-threonine => 2-Amino-3-oxo-4-phosphonooxybutyrate. O-Phospho-4-hydroxy-L-threonine + NAD+ <=> 2-Amino-3-oxo-4-phosphonooxybutyrate + NADH + H+ (R05681, EC 1.1.1.262). Catalysed by 4-hydroxythreonine-4-phosphate dehydrogenase: pdxA (QL128_18625).
5) 2-Amino-3-oxo-4-phosphonooxybutyrate => 3-Amino-2-oxopropyl phosphate. 2-Amino-3-oxo-4-phosphonooxybutyrate <=> 3-Amino-2-oxopropyl phosphate + CO2 (R07406, EC 1.1.1.262). Catalysed by 4-hydroxythreonine-4-phosphate dehydrogenase: pdxA.
6) 3-Amino-2-oxopropyl phosphate => Pyridoxine phosphate. 3-Amino-2-oxopropyl phosphate + 1-Deoxy-D-xylulose 5-phosphate <=> Pyridoxine phosphate + Orthophosphate + 2 H2O (R05838, EC 2.6.99.2). Catalysed by pyridoxine 5-phosphate synthase: pdxJ (QL128_05495).
7) Pyridoxine phosphate => Pyridoxal phosphate. Pyridoxine phosphate + Oxygen <=> Hydrogen peroxide + Pyridoxal phosphate (R00278, EC 1.4.3.5). Catalysed by pyridoxamine 5'-phosphate oxidase: pdxH (QL128_09460).

[Further reactions]
O-Phospho-4-hydroxy-L-threonine => 4-Hydroxy-L-threonine. O-Phospho-4-hydroxy-L-threonine + H2O <=> 4-Hydroxy-L-threonine + Orthophosphate (R05086, EC 4.2.3.1). Catalysed by threonine synthase: thrC (QL128_17435).
Pyridoxal => Pyridoxal phosphate. ATP + Pyridoxal <=> ADP + Pyridoxal phosphate (R00174, EC 2.7.1.35). Catalysed by pyridoxine kinase: pdxY (QL128_09470).
Pyridoxine <=> Pyridoxal. Pyridoxine + Oxygen <=> Pyridoxal + Hydrogen peroxide (R01711, EC 1.4.3.5). Catalysed by pyridoxamine 5'-phosphate oxidase: pdxH.
Pyridoxine => Pyridoxine phosphate. ATP + Pyridoxine <=> ADP + Pyridoxine phosphate (R01909, EC 2.7.1.35). Catalysed by pyridoxine kinase: pdxY.
Pyridoxamine phosphate => Pyridoxal phosphate. Pyridoxamine phosphate + H2O + Oxygen <=> Pyridoxal phosphate + Ammonia + Hydrogen peroxide (R00277, EC 1.4.3.5). Catalysed by pyridoxamine 5'-phosphate oxidase: pdxH.
Pyridoxamine <=> Pyridoxal. Pyridoxamine + H2O + Oxygen <=> Pyridoxal + Ammonia + Hydrogen peroxide (R01710, EC 1.4.3.5). Catalysed by pyridoxamine 5'-phosphate oxidase: pdxH.
Pyridoxamine => Pyridoxamine phosphate. ATP + Pyridoxamine <=> ADP + Pyridoxamine phosphate (R02493, EC 2.7.1.35). Catalysed by pyridoxine kinase: pdxY.

[Modules complete in this genome]
Pyridoxal phosphate biosynthesis, erythrose-4P => pyridoxal-P (M00124)
